Organism: Ditibartonella apihabitans. Proteins placed by automatic annotation (unreviewed entries).

Sub-pathway: succinyl-CoA from propanoyl-CoA
Step 1 of 3: propionyl-CoA carboxylase (EC 6.4.1.3). Genes: BBC0178_000500 (A0A1U9M8C0)
  propanoyl-CoA + hydrogencarbonate + ATP = (S)-methylmalonyl-CoA + ADP + phosphate + H(+) [RHEA:23720]

Pathway: propanoyl-CoA degradation (metabolic intermediate metabolism) in Ditibartonella apihabitans.
